Organism: Homo sapiens
Modification: phosphorylation
Evidence: text mining, prediction, high-throughput screens or automatic expansion of pathway diagrams; not curated as such by hand; the effect may be indirect

Proteins and sites reported downstream:
- BAD: Ser118 [REACH; PMID 32860248]
- IRAG1: Ser657 [Reactome]; Ser689 [Reactome]
- ITPR1: Ser1764 [Sparser; PMID 30052626]
- KCNMA1: Ser1195 [Reactome]
- PRKG1: Ser50 [KEA; PMID 17570479]
- SPR: Ser213 [Reactome]

Upstream protein: PRKG2
Protein name: cGMP-dependent protein kinase 2